# Chromatin organisation > nucleosome remodeling > other chromatin remodeling activities > SSO1653-like group > chromatin remodeling factor (Mot1)

Organism: Cenchrus purpureus
Source: MapMan bin assignment (PLAZA 5.0)

Genes assigned to this bin (2):
- GWHGAORA004093
- GWHGAORA039060

Identifier: 12.4.8.2.2
Parent bin: Chromatin organisation > nucleosome remodeling > other chromatin remodeling activities > SSO1653-like group
